Glycolysis in Fusarium graminearum PH-1

Class: Carbohydrate degradation. Proteins placed by automatic annotation (unreviewed entries).

Sub-pathway: D-glyceraldehyde 3-phosphate and glycerone phosphate from D-glucose
Step 1 of 4: hexokinase (EC 2.7.1.1). Genes: FGRAMPH1_01T11851 (I1RGY2), FGRAMPH1_01T01281 (A0A1C3YHP2)
  a D-hexose + ATP = a D-hexose 6-phosphate + ADP + H(+) [RHEA:22740]
  D-fructose + ATP = D-fructose 6-phosphate + ADP + H(+) [RHEA:16125]
Step 2 of 4: glucose-6-phosphate isomerase (EC 5.3.1.9). Genes: pgi (FGRAMPH1_01T18899, I1RP86)
  alpha-D-glucose 6-phosphate = beta-D-fructose 6-phosphate [RHEA:11816]
Step 3 of 4: 6-phosphofructokinase (EC 2.7.1.11). Genes: FGRAMPH1_01T27043 (I1RYK0)
  beta-D-fructose 6-phosphate + ATP = beta-D-fructose 1,6-bisphosphate + ADP + H(+) [RHEA:16109]
Step 4 of 4: fructose-bisphosphate aldolase (EC 4.1.2.13). Genes: FGRAMPH1_01T06647 (I1RGB2), FGRAMPH1_01T08987 (I1RUY5), FGRAMPH1_01T04821 (A0A0E0RSJ2)
  beta-D-fructose 1,6-bisphosphate = D-glyceraldehyde 3-phosphate + dihydroxyacetone phosphate [RHEA:14729]

Sub-pathway: D-glyceraldehyde 3-phosphate from glycerone phosphate
Step 1 of 1: triose-phosphate isomerase (EC 5.3.1.1). Genes: FGRAMPH1_01T22955 (V6RLM7)
  D-glyceraldehyde 3-phosphate = dihydroxyacetone phosphate [RHEA:18585]

Sub-pathway: pyruvate from D-glyceraldehyde 3-phosphate
Step 1 of 5: glyceraldehyde-3-phosphate dehydrogenase (phosphorylating) (EC 1.2.1.12); glyceraldehyde-3-phosphate dehydrogenase (NAD(P)(+)) (phosphorylating) (EC 1.2.1.59). Genes: FGRAMPH1_01T19883 (A0A098DVZ4)
  D-glyceraldehyde 3-phosphate + phosphate + NAD(+) = (2R)-3-phospho-glyceroyl phosphate + NADH + H(+) [RHEA:10300]
Step 3 of 5: phosphoglycerate mutase (2,3-diphosphoglycerate-dependent) (EC 5.4.2.11); phosphoglycerate mutase (2,3-diphosphoglycerate-independent) (EC 5.4.2.12). Genes: FGRAMPH1_01T19379 (A0A098E4T8)
  (2R)-2-phosphoglycerate = (2R)-3-phosphoglycerate [RHEA:15901]
Step 4 of 5: phosphopyruvate hydratase (EC 4.2.1.11). Genes: FGRAMPH1_01T03321 (I1RCM5)
  (2R)-2-phosphoglycerate = phosphoenolpyruvate + H2O [RHEA:10164]
Step 5 of 5: pyruvate kinase (EC 2.7.1.40). Genes: FGRAMPH1_01T25023 (A0A1C3YL54)
  pyruvate + ATP = phosphoenolpyruvate + ADP + H(+) [RHEA:18157]

Not placed at a step:
Other members. Genes: FGRAMPH1_01T09859 (A0A098DE61), FGRAMPH1_01T25401 (A0A098DRH6), FGRAMPH1_01T26225 (A0A0E0SDV1), FGRAMPH1_01T10791 (A0A1C3YM97)
